Organism: Rattus norvegicus (translated from human by orthology)

Regulation collected from pathway and interaction resources:
- A6J4J4 inhibits [this gene product] [SIGNOR, Sparser; PMID 29759113]
- Bmpr2 acts on [this gene product] [HPRD, PhosphoPoint; PMID 15188402]
- Binding partners, no direction known: A6IAK8 [HINT, SPIKE; PMID 16230350, 18922472, 17145710]; Actr5 [BioGRID, HINT, IntAct; PMID 18163988, 16230350, 26496610]; Ino80 [BioGRID, HINT, SPIKE; PMID 29759113, 16230350, 33961781, 17145710]; Ino80e [HINT, SPIKE; PMID 16230350, 18922472, 21303910, 33961781, 17145710]; Ruvbl1 [HINT, SPIKE; PMID 16230350, 33961781, 17145710]; Ruvbl2 [HINT, SPIKE; PMID 16230350, 33961781, 35271311, 17145710]; Uchl5 [HINT, IntAct; PMID 18922472, 33961781]

Target: Actr8
Identifier: D3ZVT1